Protein sumoylation in Hydra vulgaris

Class: Protein modification. Proteins placed by automatic annotation (unreviewed entries).

Other members. Genes: UBA2 (T2M3C7), NSMCE2 (T2M770), PIAS2 (T2MI06)
